Pathway: Glutathione metabolism - Aggregatibacter actinomycetemcomitans D11S-1
KEGG pathway aat00480
Organism: Aggregatibacter actinomycetemcomitans D11S-1 (Prokaryotes > Bacteria > other Gammaproteobacteria > Aggregatibacter)
Genes are placed on KEGG's reference pathway by orthology. The organism may not use every step.
Class: Metabolism > Metabolism of other amino acids

## Reactions
  L-Glutamate => gamma-L-Glutamyl-L-cysteine. ATP + L-Glutamate + L-Cysteine <=> ADP + Orthophosphate + gamma-L-Glutamyl-L-cysteine (R00894, EC 6.3.2.2). Catalysed by glutamate---cysteine ligase / glutathione synthase: D11S_2039.
  gamma-L-Glutamyl-L-cysteine => Glutathione. ATP + gamma-L-Glutamyl-L-cysteine + Glycine <=> ADP + Orthophosphate + Glutathione (R00497, EC 6.3.2.3). Catalysed by glutamate---cysteine ligase / glutathione synthase: D11S_2039.
  NADPH + Glutathione disulfide => NADP+ + Glutathione. 2 Glutathione + NADP+ <=> Glutathione disulfide + NADPH + H+ (R00115, EC 1.8.1.7). Catalysed by glutathione reductase (NADPH): D11S_0445.
  Glutathione => Cys-Gly + L-Glutamate. Glutathione + H2O <=> Cys-Gly + L-Glutamate (R00494, EC 3.4.19.13). Catalysed by gamma-glutamyltranspeptidase / glutathione hydrolase: ggt (D11S_1138).
  Cys-Gly => Glycine + L-Cysteine. Cys-Gly + H2O <=> L-Cysteine + Glycine (R00899, EC 3.4.11.1, 3.4.11.2, 3.4.11.23, 3.4.13.-). Catalysed by leucyl aminopeptidase: D11S_1100; aminopeptidase N: pepN (D11S_1339); dipeptidase D: D11S_0733; PepB aminopeptidase: D11S_0867.
  Glutathione + L-Amino acid => (5-L-Glutamyl)-L-amino acid + Cys-Gly. Glutathione + L-Amino acid <=> Cys-Gly + (5-L-Glutamyl)-L-amino acid (R01262, EC 2.3.2.2). Catalysed by gamma-glutamyltranspeptidase / glutathione hydrolase: ggt.
  Spermidine + Glutathione => Glutathionylspermidine. ATP + Glutathione + Spermidine <=> ADP + Orthophosphate + Glutathionylspermidine (R01917, EC 6.3.1.8). Catalysed by glutathionylspermidine amidase/synthetase: D11S_0204.
  Glutathionylspermidine => Spermidine + Glutathione. Glutathionylspermidine + H2O <=> Glutathione + Spermidine (R01918, EC 3.5.1.78). Catalysed by glutathionylspermidine amidase/synthetase: D11S_0204.
  RX + Glutathione => R-S-Glutathione. RX + Glutathione <=> Halide + R-S-Glutathione (R03522, EC 2.5.1.18). Catalysed by glutathione S-transferase: D11S_1599.
  R-S-Glutathione => R-S-Cysteinylglycine + L-Glutamate. R-S-Glutathione + H2O <=> R-S-Cysteinylglycine + L-Glutamate (R03916, EC 2.3.2.2). Catalysed by gamma-glutamyltranspeptidase / glutathione hydrolase: ggt.
  R-S-Cysteinylglycine => S-Substituted L-cysteine + Glycine. R-S-Cysteinylglycine + H2O <=> S-Substituted L-cysteine + Glycine (R04951, EC 3.4.11.1, 3.4.11.2, 3.4.11.23, 3.4.13.-). Catalysed by leucyl aminopeptidase: D11S_1100; aminopeptidase N: pepN; dipeptidase D: D11S_0733; PepB aminopeptidase: D11S_0867.
  Glutathione => Glutathione disulfide. 2 Glutathione + ROOH <=> Glutathione disulfide + H2O + ROH (R12578, EC 1.11.1.27). Catalysed by glutathione-dependent peroxiredoxin: D11S_0298.
  NADP+ => NADPH. 6-Phospho-D-gluconate + NADP+ <=> D-Ribulose 5-phosphate + CO2 + NADPH + H+ (R01528, EC 1.1.1.44). Catalysed by 6-phosphogluconate dehydrogenase: D11S_0524.
  NADP+ => NADPH. beta-D-Glucose 6-phosphate + NADP+ <=> D-Glucono-1,5-lactone 6-phosphate + NADPH + H+ (R02736, EC 1.1.1.363, 1.1.1.49). Catalysed by glucose-6-phosphate 1-dehydrogenase: D11S_0516.
